Pathway: Vitamin B6 metabolism - Paenibacillus xylanexedens
KEGG pathway pxl00750
Organism: Paenibacillus xylanexedens (Prokaryotes > Bacteria > Bacilli > Paenibacillus)
The steps and any description are KEGG's general ones. This genome's genes are matched to them by orthology.
Class: Metabolism > Metabolism of cofactors and vitamins

Reactions:
- 2-Oxo-3-hydroxy-4-phosphobutanoate <=> O-Phospho-4-hydroxy-L-threonine. O-Phospho-4-hydroxy-L-threonine + 2-Oxoglutarate <=> 2-Oxo-3-hydroxy-4-phosphobutanoate + L-Glutamate (R05085, EC 2.6.1.52). Catalysed by phosphoserine aminotransferase: BS614_13015.
- Pyridoxine phosphate => Pyridoxal phosphate. Pyridoxine phosphate + Oxygen <=> Hydrogen peroxide + Pyridoxal phosphate (R00278, EC 1.4.3.5). Catalysed by pyridoxamine 5'-phosphate oxidase: BS614_11945.
- D-Ribose 5-phosphate + D-Glyceraldehyde 3-phosphate + L-Glutamine => Pyridoxal phosphate. D-Ribose 5-phosphate + D-Glyceraldehyde 3-phosphate + L-Glutamine <=> Pyridoxal phosphate + L-Glutamate + 3 H2O + Orthophosphate (R10089, EC 4.3.3.6). Catalysed by pyridoxal 5'-phosphate synthase pdxS subunit: BS614_19175; pyridoxal 5'-phosphate synthase pdxT subunit: BS614_03455.
- O-Phospho-4-hydroxy-L-threonine => 4-Hydroxy-L-threonine. O-Phospho-4-hydroxy-L-threonine + H2O <=> 4-Hydroxy-L-threonine + Orthophosphate (R05086, EC 4.2.3.1). Catalysed by threonine synthase: BS614_27255.
- Pyridoxal => Pyridoxal phosphate. ATP + Pyridoxal <=> ADP + Pyridoxal phosphate (R00174, EC 2.7.1.35). Catalysed by pyridoxine kinase: BS614_29560.
- Pyridoxine <=> Pyridoxal. Pyridoxine + Oxygen <=> Pyridoxal + Hydrogen peroxide (R01711, EC 1.4.3.5). Catalysed by pyridoxamine 5'-phosphate oxidase: BS614_11945.
- Pyridoxine => Pyridoxine phosphate. ATP + Pyridoxine <=> ADP + Pyridoxine phosphate (R01909, EC 2.7.1.35). Catalysed by pyridoxine kinase: BS614_29560.
- Pyridoxamine phosphate => Pyridoxal phosphate. Pyridoxamine phosphate + H2O + Oxygen <=> Pyridoxal phosphate + Ammonia + Hydrogen peroxide (R00277, EC 1.4.3.5). Catalysed by pyridoxamine 5'-phosphate oxidase: BS614_11945.
- Pyridoxamine <=> Pyridoxal. Pyridoxamine + H2O + Oxygen <=> Pyridoxal + Ammonia + Hydrogen peroxide (R01710, EC 1.4.3.5). Catalysed by pyridoxamine 5'-phosphate oxidase: BS614_11945.
- Pyridoxamine => Pyridoxamine phosphate. ATP + Pyridoxamine <=> ADP + Pyridoxamine phosphate (R02493, EC 2.7.1.35). Catalysed by pyridoxine kinase: BS614_29560.

Modules complete in this genome:
- Pyridoxal phosphate biosynthesis, R5P + glyceraldehyde-3P + glutamine => pyridoxal-P (M00916)
